Organism: Oryza sativa ssp. japonica
Source: MapMan bin assignment (PLAZA 5.0)

Genes assigned to this bin (5):
- LOC4348107 (auxin transporter-like protein 3)
- LOC4324749 (auxin transporter-like protein 1)
- LOC4349885 (putative auxin transporter-like protein 4)
- LOC4338948 (auxin transporter-like protein 2)
- LOC4332229 (auxin transporter-like protein 3)

MapMan bin: Solute transport > carrier-mediated transport > APC superfamily > AAAP family > auxin transporter (AUX/LAX)
Identifier: 24.2.3.4.5
Parent bin: Solute transport > carrier-mediated transport > APC superfamily > AAAP family
